Organism: Aeromicrobium erythreum. Proteins placed by automatic annotation (unreviewed entries).

Other members. Genes: AERYTH_14945 (A0A0U4C4L4), AERYTH_14930 (A0A0U4CZ33)

Pathway: mycobactin biosynthesis (siderophore biosynthesis) in Aeromicrobium erythreum.
